beta-Lactam resistance - Paenibacillus tianjinensis
KEGG pathway ptj01501
Organism: Paenibacillus tianjinensis (Prokaryotes > Bacteria > Bacilli > Paenibacillus)
Derived from the reference map by orthology, which does not show that the pathway is active here.
Class: Human Diseases > Drug resistance: antimicrobial

Interactions and regulation (reference wiring, genes placed by orthology)
  Key: -> activation, -| inhibition, => induced expression, =| repressed expression, --- binding, -+- dissociation, ..> indirect effect, -/- lost interaction, ... state change.
  beta-Lactam antibiotics -| JRJ22_10835 [pbp1b]; JRJ22_15555 [pbp2A]; JRJ22_27295 [abcA]
  beta-Lactam antibiotics -> JRJ22_21895 [oppA] group (JRJ22_21895 [oppA], JRJ22_21890 [oppB], JRJ22_21885 [oppC], JRJ22_11585 [oppD], JRJ22_21880 [oppD], JRJ22_21875 [oppF]) (indirect effect)
  JRJ22_21895 [oppA] group -> nagZ/JRJ22_01525 [nagZ] (indirect effect)

Genes
  JRJ22_01525: hypothetical protein [K01207; EC 3.2.1.52]
  nagZ (JRJ22_12370): beta-N-acetylhexosaminidase [K01207; EC 3.2.1.52]
  JRJ22_21895: peptide ABC transporter substrate-binding protein [K15580]
  JRJ22_21890: ABC transporter permease [K15581]
  JRJ22_21885: ABC transporter permease [K15582]
  JRJ22_11585: ABC transporter ATP-binding protein [K15583]
  JRJ22_21880: ABC transporter ATP-binding protein [K15583]
  JRJ22_21875: ATP-binding cassette domain-containing protein [K10823]
  JRJ22_27295: ABC transporter ATP-binding protein [K18104; EC 7.6.2.2]
  JRJ22_10835: penicillin-binding protein [K03693]
  JRJ22_15555: PBP1A family penicillin-binding protein [K12555; EC 2.4.99.28, 3.4.16.4]
